One subsystem of EMBL GEMs Reinekea blandensis MED297, a genome-scale metabolic model of Reinekea blandensis MED297: 4 reactions and 5 genes.
The model file names no subsystems; reactions are grouped by the subsystem or pathway that their identifiers have in BiGG, VMH, KEGG or MetaCyc, so a group may be only a fragment of its pathway.

1. Glycine C acetyltransferase  irreversible, EC 2.3.1.37
   L-2-Amino-3-oxobutanoate + Coenzyme A => Acetyl-CoA + Glycine  (cytosol)
   Genes: WP_008046667.1

2. HSDx, EC 1.1.1.3
   L-Homoserine + Nicotinamide adenine dinucleotide <=> L-Aspartate 4-semialdehyde + H+ + Nicotinamide adenine dinucleotide - reduced  (cytosol)
   Genes: WP_008046560.1

3. L-allo-Threonine Aldolase, EC 4.1.2.5
   L-Allo-threonine => Acetaldehyde + Glycine  (cytosol)
   Genes: WP_008044215.1 or WP_008046227.1 or WP_008048472.1

4. Threonine aldolase, EC 4.1.2.5
   L-Threonine => Acetaldehyde + Glycine  (cytosol)
   Genes: WP_008044215.1 or WP_008046227.1 or WP_008048472.1

Genes: WP_008046667.1, WP_008046560.1, WP_008044215.1, WP_008046227.1, WP_008048472.1

Subsystem: Glycine, serine, alanine, and threonine metabolism